MapMan bin: Carbohydrate metabolism > starch metabolism > degradation > phosphorylation > phosphoglucan, water dikinase (PWD)
Species: Cucumis sativus
Database: MapMan bin assignment (MapMan store resource 536)
Identifier: 3.2.3.1.2
Parent bin: Carbohydrate metabolism > starch metabolism > degradation > phosphorylation

Genes assigned to this bin (1):
- csav3_4g003110
